Organism: Equus caballus

Receptors in cell-cell communication lists:
1. NPFFR1: listed by ConnectomeDB2025; inferred from the human pair; PMID 11481330
2. NPFFR2: listed by ConnectomeDB2025; inferred from the human pair; PMID 11481330

Ligand: NPVF